One subsystem of 489.7 (emmamglass/ProbioticsAndWomensHealth), a genome-scale metabolic model of Neisseria polysaccharea: 7 reactions and 7 genes.
The model file names no subsystems; reactions are grouped by the subsystem or pathway that their identifiers have in BiGG, VMH, KEGG or MetaCyc, so a group may be only a fragment of its pathway.
Gene identifiers with a prefix, such as ncz:NCTC10294_00435, appear to be sequence matches in KEGG and can belong to other species.

1. D-Mannose 6-phosphate 1,6-phosphomutase, EC 5.4.2.8
   D-Mannose1-phosphate ⇌ D-mannose-6-phosphate  (cytosol)
   Genes: ncz:NCTC10294_00435

2. Protein-N(pai)-phosphohistidine:sugar N(pai)-phosphotransferase, EC 2.7.1.69
   beta-D-Mannose + Protein N-pros-phosphohistidine ⇌ Protein histidine + D-mannose-6-phosphate  (cytosol)
   Genes: ngo:NGO2036

3. Protein-N(pai)-phosphohistidine:sugar N(pai)-phosphotransferase, EC 2.7.1.69
   D-Fructose + Protein N-pros-phosphohistidine ⇌ D-fructose-1-phosphate + Protein histidine  (cytosol)
   Genes: pra:PALO_11160

4. D-Fructose 1-phosphate D-glyceraldehyde-3-phosphate-lyase, EC 4.1.2.13
   D-fructose-1-phosphate ⇌ D-Glyceraldehyde + Glycerone-phosphate  (cytosol)
   Genes: nms:NMBM01240355_1799

5. Protein-N(pai)-phosphohistidine:sugar N(pai)-phosphotransferase, EC 2.7.1.69
   D-Mannitol + Protein N-pros-phosphohistidine ⇌ 1-O-phosphonato-D-mannitol + Protein histidine  (cytosol)
   Genes: dat:HRM2_08670

6. ATP:D-fructose 6-phosphotransferase, EC 2.7.1.1, 2.7.1.4
   ATP + D-Fructose ⇌ ADP + H+ + 6-O-phosphonato-beta-D-fructofuranose  (cytosol)
   Genes: nsi:A6J88_12925

7. Mannose-1-Phosphate Guanylyltransferase, EC 2.7.7.13
   GTP + D-Mannose1-phosphate → PPi + GDP-mannose  (cytosol)
   Genes: nde:NIDE3388

Genes: ncz:NCTC10294_00435, ngo:NGO2036, nms:NMBM01240355_1799, pra:PALO_11160, nsi:A6J88_12925, dat:HRM2_08670, nde:NIDE3388

Subsystem: Fructose and mannose metabolism